Terpenoid backbone biosynthesis - Stenotrophomonas lactitubi
KEGG pathway slab00900
Organism: Stenotrophomonas lactitubi (Prokaryotes > Bacteria > other Gammaproteobacteria > Stenotrophomonas)
Genes are placed on KEGG's reference pathway by orthology. The organism may not use every step.
Only part of this genome's gene assignments is listed here.
Class: Metabolism > Metabolism of terpenoids and polyketides

Terpenoids, also known as isoprenoids, are a large class of natural products consisting of isoprene (C5) units. There are two biosynthetic pathways, the mevalonate pathway and the non-mevalonate pathway or the MEP/DOXP pathway, for the terpenoid building blocks: isopentenyl diphosphate (IPP) and dimethylallyl diphosphate (DMAPP). The action of prenyltransferases then generates higher-order building blocks: geranyl diphosphate (GPP), farsenyl diphosphate (FPP), and geranylgeranyl diphosphate (GGPP), which are the precursors of monoterpenoids (C10), sesquiterpenoids (C15), and diterpenoids (C20), respectively. Condensation of these building blocks gives rise to the precursors of sterols (C30) and carotenoids (C40). The MEP/DOXP pathway is absent in higher animals and fungi, but in green plants the MEP/DOXP and mevalonate pathways co-exist in separate cellular compartments. The MEP/DOXP pathway, operating in the plastids, is responsible for the formation of essential oil monoterpenes and linalyl acetate, some sesquiterpenes, diterpenes, and carotenoids and phytol. The mevalonate pathway, operating in the cytosol, gives rise to triterpenes, sterols, and most sesquiterpenes.

## C5 isoprenoid biosynthesis, non-mevalonate pathway (module M00096, partly present)
(1) D-Glyceraldehyde 3-phosphate + Pyruvate <=> 1-Deoxy-D-xylulose 5-phosphate. Pyruvate + D-Glyceraldehyde 3-phosphate <=> 1-Deoxy-D-xylulose 5-phosphate + CO2 (R05636, EC 2.2.1.7). Catalysed by 1-deoxy-D-xylulose-5-phosphate synthase: dxs (AB9L18_06555).
(2) 1-Deoxy-D-xylulose 5-phosphate => 2-C-Methyl-D-erythritol 4-phosphate. Reaction R05688.
(3) 2-C-Methyl-D-erythritol 4-phosphate => 4-(Cytidine 5'-diphospho)-2-C-methyl-D-erythritol. Reaction R05633.
(4) 4-(Cytidine 5'-diphospho)-2-C-methyl-D-erythritol => 2-Phospho-4-(cytidine 5'-diphospho)-2-C-methyl-D-erythritol. 4-(Cytidine 5'-diphospho)-2-C-methyl-D-erythritol + ATP <=> 2-Phospho-4-(cytidine 5'-diphospho)-2-C-methyl-D-erythritol + ADP (R05634, EC 2.7.1.148). Catalysed by 4-diphosphocytidyl-2-C-methyl-D-erythritol kinase: ispE (AB9L18_16595).
(5) 2-Phospho-4-(cytidine 5'-diphospho)-2-C-methyl-D-erythritol => 2-C-Methyl-D-erythritol 2,4-cyclodiphosphate. 2-Phospho-4-(cytidine 5'-diphospho)-2-C-methyl-D-erythritol <=> 2-C-Methyl-D-erythritol 2,4-cyclodiphosphate + CMP (R05637, EC 4.6.1.12). Catalysed by 2-C-methyl-D-erythritol 2,4-cyclodiphosphate synthase: ispF (AB9L18_12910).
(6) 2-C-Methyl-D-erythritol 2,4-cyclodiphosphate => 1-Hydroxy-2-methyl-2-butenyl 4-diphosphate. 2-C-Methyl-D-erythritol 2,4-cyclodiphosphate + 2 Reduced ferredoxin <=> 1-Hydroxy-2-methyl-2-butenyl 4-diphosphate + H2O + 2 Oxidized ferredoxin (R08689, EC 1.17.7.1). Catalysed by (E)-4-hydroxy-3-methylbut-2-enyl-diphosphate synthase: ispG (AB9L18_12570). Alternatively: 1-Hydroxy-2-methyl-2-butenyl 4-diphosphate + H2O + Oxidized flavodoxin <=> 2-C-Methyl-D-erythritol 2,4-cyclodiphosphate + Reduced flavodoxin (R10859, EC 1.17.7.3). Catalysed by (E)-4-hydroxy-3-methylbut-2-enyl-diphosphate synthase: ispG.
(7) 1-Hydroxy-2-methyl-2-butenyl 4-diphosphate => Isopentenyl diphosphate. 1-Hydroxy-2-methyl-2-butenyl 4-diphosphate + 2 Reduced ferredoxin + 2 H+ <=> Isopentenyl diphosphate + 2 Oxidized ferredoxin + H2O (R05884, EC 1.17.7.4). Catalysed by 4-hydroxy-3-methylbut-2-en-1-yl diphosphate reductase: ispH (AB9L18_14650).
(8) Isopentenyl diphosphate <=> Dimethylallyl diphosphate. Reaction R01123.

## C10-C20 isoprenoid biosynthesis, bacteria (module M00364, partly present)
(1) Dimethylallyl diphosphate + Isopentenyl diphosphate => Geranyl diphosphate. Dimethylallyl diphosphate + Isopentenyl diphosphate <=> Diphosphate + Geranyl diphosphate (R01658, EC 2.5.1.1). Catalysed by farnesyl diphosphate synthase: AB9L18_05865.
(2) Geranyl diphosphate + Isopentenyl diphosphate => trans,trans-Farnesyl diphosphate. Geranyl diphosphate + Isopentenyl diphosphate <=> Diphosphate + trans,trans-Farnesyl diphosphate (R02003, EC 2.5.1.10). Catalysed by farnesyl diphosphate synthase: AB9L18_05865.
(3) trans,trans-Farnesyl diphosphate + Isopentenyl diphosphate => Geranylgeranyl diphosphate. Reaction R02061.

## Further reactions
* Acetyl-CoA <=> Acetoacetyl-CoA. 2 Acetyl-CoA <=> CoA + Acetoacetyl-CoA (R00238, EC 2.3.1.9). Catalysed by acetyl-CoA C-acetyltransferase: AB9L18_05550.
* 1-Hydroxy-2-methyl-2-butenyl 4-diphosphate => Dimethylallyl diphosphate. Dimethylallyl diphosphate + 2 Oxidized ferredoxin + H2O <=> 1-Hydroxy-2-methyl-2-butenyl 4-diphosphate + 2 Reduced ferredoxin + 2 H+ (R08210, EC 1.17.7.4). Catalysed by 4-hydroxy-3-methylbut-2-en-1-yl diphosphate reductase: ispH.
* trans,trans-Farnesyl diphosphate => di-trans,poly-cis-Undecaprenyl diphosphate. trans,trans-Farnesyl diphosphate + 8 Isopentenyl diphosphate <=> di-trans,poly-cis-Undecaprenyl diphosphate + 8 Diphosphate (R06447, EC 2.5.1.31). Catalysed by undecaprenyl diphosphate synthase: uppS (AB9L18_13910).
